# Biotin metabolism - Marinitoga piezophila
KEGG pathway mpz00780
Organism: Marinitoga piezophila (Prokaryotes > Bacteria > Thermotogota > Marinitoga)
Genes are placed on KEGG's reference pathway by orthology. The organism may not use every step.
Class: Metabolism > Metabolism of cofactors and vitamins

Biotin (vitamin H or vitamin B7) is the essential cofactor of biotin-dependent carboxylases, such as pyruvate carboxylase and acetyl-CoA carboxylase. Mammals cannot synthesize biotin, while in bacteria, fungi, and plants it is synthesized from pimelate thioester through different pathways. In E. coli and many organisms, pimelate thioester is derived from malonyl-ACP. The pathway starts with the methylation to malonyl-ACP methyl ester, followed by the fatty acid chain elongation cycle to form pimeloyl-ACP methyl ester, which is then demethylated to form pimeloyl-ACP. Pimeloyl-ACP is converted to biotin through the final four steps in the biotin bicyclic ring assembly, which are conserved among biotin-producing organisms. In B. subtilis, biotin is derived from pimeloyl-ACP formed by oxidative cleavage of long-chain acyl-ACPs. Some bacteria synthesize biotin from pimeloyl-CoA derived from pimelate. Biotin is covalently attached to biotin-dependent carboxylase by biotin protein ligase, also known as holocarboxylase synthase in mammals, to form an active holocarboxylase. After degradation of the biotinylated carboxylase into biocytin, it is further degraded by biotinidase to release free biotin, which is recycled in holocarboxylase synthesis. Biotin is catabolized by beta-oxidation of the valeric acid side chain or oxidation of sulfur in the heterocyclic ring.

Pimeloyl-ACP biosynthesis, BioC-BioH pathway, malonyl-ACP => pimeloyl-ACP (module M00572, partly present):
(1) Malonyl-[acyl-carrier protein] => Malonyl-[acp] methyl ester. Reaction R09543. No gene is listed for this step.
(2) Malonyl-[acp] methyl ester => 3-Ketoglutaryl-[acp] methyl ester. Malonyl-[acp] methyl ester + Malonyl-[acyl-carrier protein] <=> 3-Ketoglutaryl-[acp] methyl ester + CO2 + Acyl-carrier protein (R10115, EC 2.3.1.179). Catalysed by 3-oxoacyl-[acyl-carrier-protein] synthase II: Marpi_0043.
(3) 3-Ketoglutaryl-[acp] methyl ester => 3-Hydroxyglutaryl-[acp] methyl ester. 3-Ketoglutaryl-[acp] methyl ester + NADPH + H+ <=> 3-Hydroxyglutaryl-[acp] methyl ester + NADP+ (R10116, EC 1.1.1.100). Catalysed by 3-oxoacyl-[acyl-carrier protein] reductase: Marpi_0484, Marpi_0090, Marpi_1864.
(4) 3-Hydroxyglutaryl-[acp] methyl ester => Enoylglutaryl-[acp] methyl ester. 3-Hydroxyglutaryl-[acp] methyl ester <=> Enoylglutaryl-[acp] methyl ester + H2O (R10117, EC 4.2.1.59). Catalysed by 3-hydroxyacyl-[acyl-carrier-protein] dehydratase: Marpi_0045.
(5) Enoylglutaryl-[acp] methyl ester => Glutaryl-[acp] methyl ester. Reaction R10118. No gene is listed for this step.
(6) Glutaryl-[acp] methyl ester => 3-Ketopimeloyl-[acp] methyl ester. Glutaryl-[acp] methyl ester + Malonyl-[acyl-carrier protein] <=> 3-Ketopimeloyl-[acp] methyl ester + CO2 + Acyl-carrier protein (R10119, EC 2.3.1.179). Catalysed by 3-oxoacyl-[acyl-carrier-protein] synthase II: Marpi_0043.
(7) 3-Ketopimeloyl-[acp] methyl ester => 3-Hydroxypimeloyl-[acp] methyl ester. 3-Ketopimeloyl-[acp] methyl ester + NADPH + H+ <=> 3-Hydroxypimeloyl-[acp] methyl ester + NADP+ (R10120, EC 1.1.1.100). Catalysed by 3-oxoacyl-[acyl-carrier protein] reductase: Marpi_0484, Marpi_0090, Marpi_1864.
(8) 3-Hydroxypimeloyl-[acp] methyl ester => Enoylpimeloyl-[acp] methyl ester. 3-Hydroxypimeloyl-[acp] methyl ester <=> Enoylpimeloyl-[acp] methyl ester + H2O (R10121, EC 4.2.1.59). Catalysed by 3-hydroxyacyl-[acyl-carrier-protein] dehydratase: Marpi_0045.
(9) Enoylpimeloyl-[acp] methyl ester => Pimeloyl-[acyl-carrier protein] methyl ester. Reaction R10122. No gene is listed for this step.
(10) Pimeloyl-[acyl-carrier protein] methyl ester => Pimeloyl-[acyl-carrier protein]. Reaction R09725. No gene is listed for this step.

Further reactions:
  Dethiobiotin => Biotin. Dethiobiotin + Sulfur donor + 2 S-Adenosyl-L-methionine + 2 e- + 2 H+ <=> Biotin + 2 L-Methionine + 2 5'-Deoxyadenosine (R01078, EC 2.8.1.6). Catalysed by biotin synthase: Marpi_0105.
  Biotin => Biotinyl-5'-AMP. ATP + Biotin <=> Diphosphate + Biotinyl-5'-AMP (R01074, EC 6.3.4.15). Catalysed by BirA family transcriptional regulator, biotin operon repressor / biotin---[acetyl-CoA-carboxylase] ligase: Marpi_1079.
  Biotinyl-5'-AMP => Holo-[carboxylase]. Biotinyl-5'-AMP + Apo-[carboxylase] <=> AMP + Holo-[carboxylase] (R05145, EC 6.3.4.15). Catalysed by BirA family transcriptional regulator, biotin operon repressor / biotin---[acetyl-CoA-carboxylase] ligase: Marpi_1079.
